Lipoprotein biosynthesis (diacylglyceryl transfer) in Mangrovicoccus algicola

Class: Protein modification. Proteins placed by automatic annotation (unreviewed entries).

Member: phosphatidylglycerol--prolipoprotein diacylglyceryl transferase (EC 2.5.1.145). Genes: lgt (ICN82_14620, A0A8J7CYD4)
  L-cysteinyl-[prolipoprotein] + a 1,2-diacyl-sn-glycero-3-phospho-(1'-sn-glycerol) = an S-1,2-diacyl-sn-glyceryl-L-cysteinyl-[prolipoprotein] + sn-glycerol 1-phosphate + H(+) [RHEA:56712]
